# Vesicle trafficking > endocytic trafficking > ESCRT-mediated sorting > VPS4-VTA1 ESCRT-disassembly complex > regulatory component VTA1

Organism: Ananas comosus
Source: MapMan bin assignment (PLAZA 5.0)

Genes assigned to this bin (1):
- LOC109711372 (protein HOMOLOG OF MAMMALIAN LYST-INTERACTING PROTEIN 5)

Identifier: 22.4.1.4.2
Parent bin: Vesicle trafficking > endocytic trafficking > ESCRT-mediated sorting > VPS4-VTA1 ESCRT-disassembly complex
